Organism: Ottowia beijingensis. Proteins placed by automatic annotation (unreviewed entries).

Sub-pathway: L-glutamate 5-semialdehyde from L-glutamate
Step 1 of 2: glutamate 5-kinase (EC 2.7.2.11). Genes: proB (H0I39_05880, A0A853IL61)
  L-glutamate + ATP = L-glutamyl 5-phosphate + ADP [RHEA:14877]

Sub-pathway: L-proline from L-glutamate 5-semialdehyde
Step 1 of 1: pyrroline-5-carboxylate reductase (EC 1.5.1.2). Genes: proC (H0I39_12045, A0A853IPY5), proC (H0I39_19345, A0A853IZK2)
  L-proline + NADP(+) = (S)-1-pyrroline-5-carboxylate + NADPH + 2 H(+) [RHEA:14109]
  L-proline + NAD(+) = (S)-1-pyrroline-5-carboxylate + NADH + 2 H(+) [RHEA:14105]

Pathway: L-proline biosynthesis (amino-acid biosynthesis) in Ottowia beijingensis.
